MapMan bin: Phytohormone action > jasmonic acid > conjugation and degradation
Species: Chenopodium quinoa
Database: MapMan bin assignment (PLAZA 5.0)
Identifier: 11.7.3
Parent bin: Phytohormone action > jasmonic acid
Child terms with annotated genes: Phytohormone action > jasmonic acid > conjugation and degradation > jasmonoyl-amino acid synthetase (JAR1) (4); Phytohormone action > jasmonic acid > conjugation and degradation > jasmonoyl-amino acid hydroxylase (1)

Phytohormone action > jasmonic acid > conjugation and degradation > jasmonoyl-amino acid synthetase (JAR1) (4):
LOC110725039, AUR62004458, LOC110714358, AUR62023491

Phytohormone action > jasmonic acid > conjugation and degradation > jasmonoyl-amino acid hydroxylase (1):
- AUR62029627
